# RNA processing > RNA modification > tRNA methylation > tRNA guanosine-methyltransferase (TRM5)

Organism: Glycine max
Source: MapMan bin assignment (PLAZA 5.0)

Genes assigned to this bin (4):
- LOC100790336 (tRNA (guanine(37)-N1)-methyltransferase 2)
- Glyma.05G012700
- LOC100793959 (tRNA (guanine(37)-N1)-methyltransferase 1)
- LOC100797627 (tRNA (guanine(37)-N1)-methyltransferase 1)

Identifier: 16.5.7.10
Parent bin: RNA processing > RNA modification > tRNA methylation
